One subsystem of AGORA2 Leuconostoc pseudomesenteroides ERR2221296, a genome-scale metabolic model of Leuconostoc pseudomesenteroides ERR2221296, version 2.01: 9 reactions and 11 genes.
Reactions are grouped by the subsystem they have in other AGORA2 strains.

- L-aspartate + ATP → 4-Phospho-L-aspartate + ADP in the cytoplasm. aspartate kinase, irreversible, encoded by ERR2221296.contigs.RAST.CDS.2344.
- L-Aspartate 4-semialdehyde + NADP+ + phosphate ⇌ 4-Phospho-L-aspartate + H+ + NADPH in the cytoplasm. aspartate-semialdehyde dehydrogenase (EC 1.2.1.11), encoded by ERR2221296.contigs.RAST.CDS.1544.
- L-serine + 5,6,7,8-Tetrahydrofolate ⇌ Glycine + H2O + 5,10-Methylenetetrahydrofolate in the cytoplasm. Glycine Hydroxymethyltransferase, Reversible (EC 2.1.2.1), encoded by ERR2221296.contigs.RAST.CDS.2348.
- L-homoserine + NAD+ ⇌ L-Aspartate 4-semialdehyde + H+ + NADH in the cytoplasm. homoserine dehydrogenase (NADH) (EC 1.1.1.3), encoded by ERR2221296.contigs.RAST.CDS.2346.
- L-homoserine + NADP+ ⇌ L-Aspartate 4-semialdehyde + H+ + NADPH in the cytoplasm. homoserine dehydrogenase (NADPH) (EC 1.1.1.3), encoded by ERR2221296.contigs.RAST.CDS.2346.
- ATP + L-homoserine → ADP + H+ + O-phosphonato-L-homoserine(2-) in the cytoplasm. homoserine kinase (EC 2.7.1.39), encoded by ERR2221296.contigs.RAST.CDS.2345.
- H2O + O-phosphonato-L-homoserine(2-) → phosphate + L-threonine in the cytoplasm. Threonine Synthase (EC 4.2.3.1), encoded by ERR2221296.contigs.RAST.CDS.2347.
- 3-Phospho-D-glycerate + NAD+ ⇌ 3-phosphonatooxypyruvate(3-) + H+ + NADH in the cytoplasm. 3-Phospho-D-glycerateNAD+ 2-oxidoreductase (EC 1.1.1.95), encoded by ERR2221296.contigs.RAST.CDS.1954 or ERR2221296.contigs.RAST.CDS.403 or ERR2221296.contigs.RAST.CDS.1225 or ERR2221296.contigs.RAST.CDS.1896.
- 3-phosphonatooxypyruvate(3-) + L-glutamate → 2-Oxoglutarate + O-Phospho-L-serine in the cytoplasm. Phosphoserine Transaminase (EC 2.6.1.52), encoded by ERR2221296.contigs.RAST.CDS.1224.

Genes: ERR2221296.contigs.RAST.CDS.1544, ERR2221296.contigs.RAST.CDS.2344, ERR2221296.contigs.RAST.CDS.2348, ERR2221296.contigs.RAST.CDS.2346, ERR2221296.contigs.RAST.CDS.2345, ERR2221296.contigs.RAST.CDS.1954, ERR2221296.contigs.RAST.CDS.403, ERR2221296.contigs.RAST.CDS.1225, ERR2221296.contigs.RAST.CDS.1896, ERR2221296.contigs.RAST.CDS.1224, ERR2221296.contigs.RAST.CDS.2347

Subsystem: Glycine, serine, alanine, and threonine metabolism